Organism: Streptococcus parasanguinis ATCC 15912. Proteins placed by automatic annotation (unreviewed entries).

Member: beta-ketoacyl-[acyl-carrier-protein] synthase III (EC 2.3.1.180). Genes: fabHA (HMPREF0833_11944, F8DIB6)
  malonyl-[ACP] + acetyl-CoA + H(+) = 3-oxobutanoyl-[ACP] + CO2 + CoA [RHEA:12080]
Member: 3-oxoacyl-[acyl-carrier-protein] reductase (EC 1.1.1.100). Genes: fabG (HMPREF0833_11948, F8DIC0)
  a (3R)-hydroxyacyl-[ACP] + NADP(+) = a 3-oxoacyl-[ACP] + NADPH + H(+) [RHEA:17397]
Member: beta-ketoacyl-[acyl-carrier-protein] synthase I (EC 2.3.1.41); beta-ketoacyl-[acyl-carrier-protein] synthase II (EC 2.3.1.179). Genes: fabF (HMPREF0833_11949, F8DIC1)
  a fatty acyl-[ACP] + malonyl-[ACP] + H(+) = a 3-oxoacyl-[ACP] + holo-[ACP] + CO2 [RHEA:22836]
  (9Z)-hexadecenoyl-[ACP] + malonyl-[ACP] + H(+) = 3-oxo-(11Z)-octadecenoyl-[ACP] + holo-[ACP] + CO2 [RHEA:55040]
Other members. Genes: acpP (HMPREF0833_11502, F8DFY1), acpP (HMPREF0833_11945, F8DIB7), accB (HMPREF0833_11950, F8DIC2)

Pathway: fatty acid biosynthesis (lipid metabolism) in Streptococcus parasanguinis ATCC 15912.
